# One carbon pool by folate - Luteibacter flocculans
KEGG pathway lfl00670
Organism: Luteibacter flocculans (Prokaryotes > Bacteria > other Gammaproteobacteria > Luteibacter)
Genes are placed on KEGG's reference pathway by orthology. The organism may not use every step.
Class: Metabolism > Metabolism of cofactors and vitamins

## Cysteine biosynthesis, homocysteine + serine => cysteine (module M00338, complete in this genome)
1. L-Serine + L-Homocysteine => L-Cystathionine. L-Serine + L-Homocysteine <=> L-Cystathionine + H2O (R01290, EC 4.2.1.22). Catalysed by cystathionine beta-synthase: IM816_14550.
2. L-Cystathionine => L-Cysteine. L-Cystathionine + H2O <=> L-Cysteine + Ammonia + 2-Oxobutanoate (R01001, EC 4.4.1.1). Catalysed by cystathionine gamma-lyase: IM816_14495.

## Methionine degradation (module M00035, partly present)
1. L-Methionine => S-Adenosyl-L-methionine. Orthophosphate + Diphosphate + S-Adenosyl-L-methionine <=> ATP + L-Methionine + H2O (R00177, EC 2.5.1.6). Catalysed by S-adenosylmethionine synthetase: IM816_15565.
2. S-Adenosyl-L-methionine => S-Adenosyl-L-homocysteine. Reaction R04858. No gene is listed for this step.
3. S-Adenosyl-L-homocysteine => L-Homocysteine. S-Adenosyl-L-homocysteine + H2O <=> Adenosine + L-Homocysteine (R00192, EC 3.13.2.1). Catalysed by adenosylhomocysteinase: IM816_15625.
4. L-Serine + L-Homocysteine => L-Cystathionine. Reaction R01290 (IM816_14550), as in step 1 of module M00338.

## C1-unit interconversion, prokaryotes (module M00140, partly present)
1. Tetrahydrofolate <=> 5,10-Methylenetetrahydrofolate. 5,10-Methylenetetrahydrofolate + Glycine + H2O <=> Tetrahydrofolate + L-Serine (R00945, EC 2.1.2.1). Catalysed by glycine hydroxymethyltransferase: IM816_03330.
2. 5,10-Methylenetetrahydrofolate <=> 5,10-Methenyltetrahydrofolate. 5,10-Methylenetetrahydrofolate + NADP+ <=> 5,10-Methenyltetrahydrofolate + NADPH (R01220, EC 1.5.1.5). Catalysed by methylenetetrahydrofolate dehydrogenase (NADP+) / methenyltetrahydrofolate cyclohydrolase: folD (IM816_09590).
3. 5,10-Methenyltetrahydrofolate <=> 10-Formyltetrahydrofolate. 5,10-Methenyltetrahydrofolate + H2O <=> 10-Formyltetrahydrofolate + H+ (R01655, EC 3.5.4.9). Catalysed by methylenetetrahydrofolate dehydrogenase (NADP+) / methenyltetrahydrofolate cyclohydrolase: folD.
4. 10-Formyltetrahydrofolate <=> Tetrahydrofolate. Reaction R00943. No gene is listed for this step.

## Further reactions
- 5-Methyltetrahydrofolate <=> Tetrahydrofolate. 5-Methyltetrahydrofolate + L-Homocysteine <=> Tetrahydrofolate + L-Methionine (R00946, EC 2.1.1.13). Catalysed by 5-methyltetrahydrofolate--homocysteine methyltransferase: IM816_12640, metH (IM816_12645).
- Tetrahydrofolate <=> 5,10-Methylenetetrahydrofolate. [Protein]-S8-aminomethyldihydrolipoyllysine + Tetrahydrofolate <=> Dihydrolipoylprotein + 5,10-Methylenetetrahydrofolate + Ammonia (R04125, EC 2.1.2.10). Catalysed by glycine cleavage system T protein (aminomethyltransferase): gcvT (IM816_14375).
- 5,10-Methylenetetrahydrofolate <=> Dihydrofolate. dUMP + 5,10-Methylenetetrahydrofolate <=> Dihydrofolate + dTMP (R02101, EC 2.1.1.45). Catalysed by thymidylate synthase: thyA (IM816_12860).
- Dihydrofolate <=> Tetrahydrofolate. Tetrahydrofolate + NAD+ <=> Dihydrofolate + NADH + H+ (R00936, EC 1.5.1.3). Catalysed by dihydrofolate reductase: IM816_12795.
- Dihydrofolate <=> Tetrahydrofolate. Tetrahydrofolate + NADP+ <=> Dihydrofolate + NADPH + H+ (R00939, EC 1.5.1.3). Catalysed by dihydrofolate reductase: IM816_12795.
- 5,10-Methylenetetrahydrofolate => 5-Methyltetrahydrofolate. 5-Methyltetrahydrofolate + NAD+ <=> 5,10-Methylenetetrahydrofolate + NADH + H+ (R07168, EC 1.5.1.54). Catalysed by methylenetetrahydrofolate reductase (NADH): metF (IM816_15635).
- 5,10-Methenyltetrahydrofolate => Folinic acid. Folinic acid <=> 5,10-Methenyltetrahydrofolate + H2O (R02300, EC 2.1.2.10). Catalysed by glycine cleavage system T protein (aminomethyltransferase): gcvT.
- Folinic acid => 5,10-Methenyltetrahydrofolate. ATP + Folinic acid + H+ <=> ADP + Orthophosphate + 5,10-Methenyltetrahydrofolate (R02301, EC 6.3.3.2). Catalysed by 5-formyltetrahydrofolate cyclo-ligase: IM816_02105.
- 5,10-Methenyltetrahydrofolate => Tetrahydrofolate. 5'-Phosphoribosylglycinamide + 5,10-Methenyltetrahydrofolate + H2O <=> 5'-Phosphoribosyl-N-formylglycinamide + Tetrahydrofolate (R04326, EC 2.1.2.2). Catalysed by phosphoribosylglycinamide formyltransferase 1: IM816_14200.
- 10-Formyltetrahydrofolate <=> Tetrahydrofolate. 10-Formyltetrahydrofolate + 5'-Phosphoribosylglycinamide <=> Tetrahydrofolate + 5'-Phosphoribosyl-N-formylglycinamide (R04325, EC 2.1.2.2). Catalysed by phosphoribosylglycinamide formyltransferase 1: IM816_14200.
- 10-Formyltetrahydrofolate <=> Tetrahydrofolate. 10-Formyltetrahydrofolate + 1-(5'-Phosphoribosyl)-5-amino-4-imidazolecarboxamide <=> Tetrahydrofolate + 1-(5'-Phosphoribosyl)-5-formamido-4-imidazolecarboxamide (R04560, EC 2.1.2.3). Catalysed by phosphoribosylaminoimidazolecarboxamide formyltransferase / IMP cyclohydrolase: purH (IM816_16225).
- Folate => Tetrahydrofolate. Tetrahydrofolate + 2 NAD+ <=> Folate + 2 NADH + 2 H+ (R00937, EC 1.5.1.3). Catalysed by dihydrofolate reductase: IM816_12795.
- Folate => Tetrahydrofolate. Tetrahydrofolate + 2 NADP+ <=> Folate + 2 NADPH + 2 H+ (R00940, EC 1.5.1.3). Catalysed by dihydrofolate reductase: IM816_12795.
- Folate <=> Dihydrofolate. Dihydrofolate + NAD+ <=> Folate + NADH + H+ (R02235, EC 1.5.1.3). Catalysed by dihydrofolate reductase: IM816_12795.
- Folate <=> Dihydrofolate. Dihydrofolate + NADP+ <=> Folate + NADPH + H+ (R02236, EC 1.5.1.3). Catalysed by dihydrofolate reductase: IM816_12795.

## Other genes on the map
- gcvP (IM816_06450): aminomethyl-transferring glycine dehydrogenase [K00281; EC 1.4.4.2]
- lpdA (IM816_02365): dihydrolipoyl dehydrogenase [K00382; EC 1.8.1.4]
- lpdA (IM816_10800): dihydrolipoyl dehydrogenase [K00382; EC 1.8.1.4]
- gcvH (IM816_14365): glycine cleavage system protein GcvH [K02437]

## Modules complete in this genome
- Cysteine biosynthesis, homocysteine + serine => cysteine (M00338)
- Glycine cleavage system (M00621)
